Organism: Zea mays
Source: MapMan bin assignment (PLAZA 5.0)

Genes assigned to this bin (2):
- LOC100283335 (partner of Nob1)
- LOC100274503 (uncharacterized LOC100274503)

MapMan bin: Protein biosynthesis > ribosome biogenesis > small ribosomal subunit (SSU) > SSU processome > pre-40S ribosomal subunit nuclear export > export factor (Dim2)
Identifier: 17.1.3.2.2.2
Parent bin: Protein biosynthesis > ribosome biogenesis > small ribosomal subunit (SSU) > SSU processome > pre-40S ribosomal subunit nuclear export
